Pathway: Sulfur relay system - Micrococcus luteus
KEGG pathway mlu04122
Organism: Micrococcus luteus (Prokaryotes > Bacteria > Actinomycetota > Micrococcus)
Genes are placed on KEGG's reference pathway by orthology. The organism may not use every step.
Class: Genetic Information Processing > Folding, sorting and degradation

[Interactions and regulation (reference wiring, genes placed by orthology)]
  Mlut_14810 [iscS]/Mlut_15700 [iscS] activates Mlut_07810 [TST]/Mlut_10720 [TST].
  Mlut_14810 [iscS]/Mlut_15700 [iscS] activates Mlut_07990 [moeZR].

[Genes]
  Mlut_14810: cysteine desulfurase family protein [K04487; EC 2.8.1.7]
  Mlut_15700: cysteine desulfurase family protein [K04487; EC 2.8.1.7]
  Mlut_07810: rhodanese-related sulfurtransferase [K01011; EC 2.8.1.1, 2.8.1.2]
  Mlut_10720: rhodanese-related sulfurtransferase [K01011; EC 2.8.1.1, 2.8.1.2]
  Mlut_14800: tRNA (5-methylaminomethyl-2-thiouridylate)-methyltransferase [K00566; EC 2.8.1.13]
  Mlut_07990: dinucleotide-utilizing enzyme possibly involved in molybdopterin or thiamin biosynthesis [K21147; EC 2.7.7.80, 2.7.7.-, 2.8.1.11, 2.8.1.-]
  Mlut_07970: thiamine biosynthesis protein ThiS [K03154]
